Pyrimidine degradation in Methanofervidicoccus A16

Genome GCF_003351865.1 (Euryarchaeota); 2 of 7 orthologous groups present.

- SsuD, Pyrimidine monooxygenase RutA (COG2141; EC 1.14.99.46): CFE53_RS02500 (WP_148120328.1, 323 aa)
  (1) uracil + FMNH2 + NADH + O2 = (Z)-3-ureidoacrylate + FMN + NAD(+) + H2O + H(+). (2) thymine + FMNH2 + NADH + O2 = (Z)-2-methylureidoacrylate + FMN + NAD(+) + H2O + H(+)
- NfnB, Malonic semialdehyde reductase (COG0778; EC 1.1.1.298): CFE53_RS05375 (WP_148120830.1, 197 aa)
  3-hydroxypropanoate + NADP(+) = 3-oxopropanoate + NADPH + H(+)
Not found in this genome: PncA (COG1335), RidA (COG0251), YdfG (COG4221), RutF (COG1853), UraA (COG2233)
